Organism: Mannheimia haemolytica M42548, genome GCF_000376645.1 (Gammaproteobacteria); 20 of 26 orthologous groups of one pathway present.

- AlaS, Alanyl-tRNA synthetase (COG0013; EC 6.1.1.7): MHH_RS23095 (WP_006248143.1, 875 aa)
- AsnS, Aspartyl/asparaginyl-tRNA synthetase (COG0017; EC 6.1.1.22): MHH_RS24000 (WP_006249379.1, 467 aa)
- ArgS, Arginyl-tRNA synthetase (COG0018; EC 6.1.1.19): MHH_RS15375 (WP_006248494.1, 575 aa)
- AspS, Aspartyl-tRNA synthetase (COG0173; EC 6.1.1.12): MHH_RS19625 (WP_006249628.1, 588 aa)
- CysS, Cysteinyl-tRNA synthetase (COG0215; EC 6.1.1.16): MHH_RS26835 (WP_006247911.1, 458 aa)
- GlyS, Glycyl-tRNA synthetase beta subunit (COG0751; EC 6.1.1.14): MHH_RS17345 (WP_006249975.1, 688 aa)
- GlyQ, Glycyl-tRNA synthetase alpha subunit (COG0752; EC 6.1.1.14): MHH_RS17325 (WP_006249971.1, 302 aa)
- HisS, Histidyl-tRNA synthetase (COG0124; EC 6.1.1.21): MHH_RS13905 (WP_006253752.1, 423 aa)
- IleS, Isoleucyl-tRNA synthetase (COG0060; EC 6.1.1.5): MHH_RS18730 (WP_006249888.1, 938 aa)
- LeuS, Leucyl-tRNA synthetase (COG0495; EC 6.1.1.4): MHH_RS21555 (WP_006248409.1, 861 aa)
- LysU, Lysyl-tRNA synthetase (class II) (COG1190; EC 6.1.1.6): MHH_RS21855 (WP_006248119.1, 500 aa)
- MetG, Methionyl-tRNA synthetase (COG0143; EC 6.1.1.10): MHH_RS20575 (WP_006249259.1, 692 aa)
- PheS, Phenylalanyl-tRNA synthetase alpha subunit (COG0016; EC 6.1.1.20): MHH_RS23230 (WP_015587063.1, 328 aa)
- PheT, Phenylalanyl-tRNA synthetase beta subunit (COG0072; EC 6.1.1.20): MHH_RS23235 (WP_006249335.1, 795 aa)
- ProS, Prolyl-tRNA synthetase (COG0442; EC 6.1.1.15): MHH_RS16410 (WP_006248268.1, 571 aa)
- SerS, Seryl-tRNA synthetase (COG0172; EC 6.1.1.11): MHH_RS21570 (WP_006248413.1, 435 aa)
- TrpS, Tryptophanyl-tRNA synthetase (COG0180; EC 6.1.1.2): MHH_RS15245 (WP_006248514.1, 343 aa)
- TyrS, Tyrosyl-tRNA synthetase (COG0162; EC 6.1.1.1): MHH_RS18905 (WP_006253725.1, 396 aa)
- ThrS, Threonyl-tRNA synthetase (COG0441; EC 6.1.1.3): MHH_RS27560 (WP_006249573.1, 643 aa)
- ValS, Valyl-tRNA synthetase (COG0525; EC 6.1.1.9): MHH_RS14405 (WP_006249558.1, 954 aa)
Not found in this genome: GatA (COG0154), GatB (COG0064), GatC (COG0721), GRS1 (COG0423), LysS (COG1384), SepRS (COG2024)

Pathway or system: Aminoacyl-tRNA synthetases.
